Pathway: Metabolism of xenobiotics by cytochrome P450 - Drosophila ananassae
KEGG pathway dan00980
Organism: Drosophila ananassae (Eukaryotes > Animals > Insects > Diptera)
The steps and any description are KEGG's general ones. This genome's genes are matched to them by orthology.
Class: Metabolism > Xenobiotics biodegradation and metabolism

Reactions:
(1R,2S)-Naphthalene 1,2-oxide => (1R)-Hydroxy-(2R)-glutathionyl-1,2-dihydronaphthalene. (1R,2S)-Naphthalene 1,2-oxide + Glutathione <=> (1R)-Hydroxy-(2R)-glutathionyl-1,2-dihydronaphthalene (R07002, EC 2.5.1.18). Catalysed by glutathione S-transferase: GstE13 (6494817), GstE11 (6494827), 6495016, 6495017, 6495019, GstE4 (6495025), GstE9 (6495031), 6495334, GstE10 (6495613), GstE12 (6496135), GstE14 (6496520), GstT3 (6498764), 6499841, gfzf (6500105), GstD11 (6500729), 6503903, 6503904, Mgstl (6504381), GstT4 (6505184); prostaglandin-H2 D-isomerase / glutathione transferase: GstS1 (6496264).
1,2-Dihydronaphthalene-1,2-diol => Naphthalene-1,2-diol. 1,2-Dihydronaphthalene-1,2-diol + NADP+ <=> Naphthalene-1,2-diol + NADPH + H+ (R07015, EC 1.3.1.20). Catalysed by dihydrodiol dehydrogenase / D-xylose 1-dehydrogenase (NADP): 6498091, 6498092.
(1S,2R)-Naphthalene 1,2-oxide => (1R)-Glutathionyl-(2R)-hydroxy-1,2-dihydronaphthalene. (1S,2R)-Naphthalene 1,2-oxide + Glutathione <=> (1R)-Glutathionyl-(2R)-hydroxy-1,2-dihydronaphthalene (R07003, EC 2.5.1.18). Catalysed by glutathione S-transferase: GstE13, GstE11, 6495016, 6495017, 6495019, GstE4, GstE9, 6495334, GstE10, GstE12, GstE14, GstT3, 6499841, gfzf, GstD11, 6503903, 6503904, Mgstl, GstT4; prostaglandin-H2 D-isomerase / glutathione transferase: GstS1.
(1S,2R)-Naphthalene 1,2-oxide => (1S)-Hydroxy-(2S)-glutathionyl-1,2-dihydronaphthalene. (1S,2R)-Naphthalene 1,2-oxide + Glutathione <=> (1S)-Hydroxy-(2S)-glutathionyl-1,2-dihydronaphthalene (R07004, EC 2.5.1.18). Catalysed by glutathione S-transferase: GstE13, GstE11, 6495016, 6495017, 6495019, GstE4, GstE9, 6495334, GstE10, GstE12, GstE14, GstT3, 6499841, gfzf, GstD11, 6503903, 6503904, Mgstl, GstT4; prostaglandin-H2 D-isomerase / glutathione transferase: GstS1.
1-Nitronaphthalene-7,8-oxide => 1-Nitro-7-hydroxy-8-glutathionyl-7,8-dihydronaphthalene. 1-Nitronaphthalene-7,8-oxide + Glutathione <=> 1-Nitro-7-hydroxy-8-glutathionyl-7,8-dihydronaphthalene (R07023, EC 2.5.1.18). Catalysed by glutathione S-transferase: GstE13, GstE11, 6495016, 6495017, 6495019, GstE4, GstE9, 6495334, GstE10, GstE12, GstE14, GstT3, 6499841, gfzf, GstD11, 6503903, 6503904, Mgstl, GstT4; prostaglandin-H2 D-isomerase / glutathione transferase: GstS1.
1-Nitronaphthalene-7,8-oxide => 1-Nitro-7-glutathionyl-8-hydroxy-7,8-dihydronaphthalene. 1-Nitronaphthalene-7,8-oxide + Glutathione <=> 1-Nitro-7-glutathionyl-8-hydroxy-7,8-dihydronaphthalene (R07024, EC 2.5.1.18). Catalysed by glutathione S-transferase: GstE13, GstE11, 6495016, 6495017, 6495019, GstE4, GstE9, 6495334, GstE10, GstE12, GstE14, GstT3, 6499841, gfzf, GstD11, 6503903, 6503904, Mgstl, GstT4; prostaglandin-H2 D-isomerase / glutathione transferase: GstS1.
1-Nitronaphthalene-5,6-oxide => 1-Nitro-5-hydroxy-6-glutathionyl-5,6-dihydronaphthalene. 1-Nitronaphthalene-5,6-oxide + Glutathione <=> 1-Nitro-5-hydroxy-6-glutathionyl-5,6-dihydronaphthalene (R07025, EC 2.5.1.18). Catalysed by glutathione S-transferase: GstE13, GstE11, 6495016, 6495017, 6495019, GstE4, GstE9, 6495334, GstE10, GstE12, GstE14, GstT3, 6499841, gfzf, GstD11, 6503903, 6503904, Mgstl, GstT4; prostaglandin-H2 D-isomerase / glutathione transferase: GstS1.
1-Nitronaphthalene-5,6-oxide => 1-Nitro-5-glutathionyl-6-hydroxy-5,6-dihydronaphthalene. 1-Nitronaphthalene-5,6-oxide + Glutathione <=> 1-Nitro-5-glutathionyl-6-hydroxy-5,6-dihydronaphthalene (R07026, EC 2.5.1.18). Catalysed by glutathione S-transferase: GstE13, GstE11, 6495016, 6495017, 6495019, GstE4, GstE9, 6495334, GstE10, GstE12, GstE14, GstT3, 6499841, gfzf, GstD11, 6503903, 6503904, Mgstl, GstT4; prostaglandin-H2 D-isomerase / glutathione transferase: GstS1.
Bromobenzene-3,4-oxide => 3,4-Dihydro-3-hydroxy-4-S-glutathionyl bromobenzene. Bromobenzene-3,4-oxide + Glutathione <=> 3,4-Dihydro-3-hydroxy-4-S-glutathionyl bromobenzene (R07069, EC 2.5.1.18). Catalysed by glutathione S-transferase: GstE13, GstE11, 6495016, 6495017, 6495019, GstE4, GstE9, 6495334, GstE10, GstE12, GstE14, GstT3, 6499841, gfzf, GstD11, 6503903, 6503904, Mgstl, GstT4; prostaglandin-H2 D-isomerase / glutathione transferase: GstS1.
Bromobenzene-2,3-oxide => 2,3-Dihydro-2-S-glutathionyl-3-hydroxy bromobenzene. Bromobenzene-2,3-oxide + Glutathione <=> 2,3-Dihydro-2-S-glutathionyl-3-hydroxy bromobenzene (R07070, EC 2.5.1.18). Catalysed by glutathione S-transferase: GstE13, GstE11, 6495016, 6495017, 6495019, GstE4, GstE9, 6495334, GstE10, GstE12, GstE14, GstT3, 6499841, gfzf, GstD11, 6503903, 6503904, Mgstl, GstT4; prostaglandin-H2 D-isomerase / glutathione transferase: GstS1.
Benzo[a]pyrene-7,8-dihydrodiol => 7,8-Dihydro-7-hydroxy-8-S-glutathionyl-benzo[a]pyrene. Benzo[a]pyrene-7,8-dihydrodiol + Glutathione <=> 7,8-Dihydro-7-hydroxy-8-S-glutathionyl-benzo[a]pyrene + H2O (R07084, EC 2.5.1.18). Catalysed by glutathione S-transferase: GstE13, GstE11, 6495016, 6495017, 6495019, GstE4, GstE9, 6495334, GstE10, GstE12, GstE14, GstT3, 6499841, gfzf, GstD11, 6503903, 6503904, Mgstl, GstT4; prostaglandin-H2 D-isomerase / glutathione transferase: GstS1.
Benzo[a]pyrene-4,5-oxide => 4,5-Dihydro-4-hydroxy-5-S-glutathionyl-benzo[a]pyrene. Benzo[a]pyrene-4,5-oxide + Glutathione <=> 4,5-Dihydro-4-hydroxy-5-S-glutathionyl-benzo[a]pyrene (R07083, EC 2.5.1.18). Catalysed by glutathione S-transferase: GstE13, GstE11, 6495016, 6495017, 6495019, GstE4, GstE9, 6495334, GstE10, GstE12, GstE14, GstT3, 6499841, gfzf, GstD11, 6503903, 6503904, Mgstl, GstT4; prostaglandin-H2 D-isomerase / glutathione transferase: GstS1.
2,2-Dichloroacetaldehyde => S-(2,2-Dichloro-1-hydroxy)ethyl glutathione. 2,2-Dichloroacetaldehyde + Glutathione <=> S-(2,2-Dichloro-1-hydroxy)ethyl glutathione (R07091, EC 2.5.1.18). Catalysed by glutathione S-transferase: GstE13, GstE11, 6495016, 6495017, 6495019, GstE4, GstE9, 6495334, GstE10, GstE12, GstE14, GstT3, 6499841, gfzf, GstD11, 6503903, 6503904, Mgstl, GstT4; prostaglandin-H2 D-isomerase / glutathione transferase: GstS1.
1,1-Dichloroethylene epoxide => 2-(S-Glutathionyl)acetyl chloride. 1,1-Dichloroethylene epoxide + Glutathione <=> 2-(S-Glutathionyl)acetyl chloride + Hydrochloric acid (R07092, EC 2.5.1.18). Catalysed by glutathione S-transferase: GstE13, GstE11, 6495016, 6495017, 6495019, GstE4, GstE9, 6495334, GstE10, GstE12, GstE14, GstT3, 6499841, gfzf, GstD11, 6503903, 6503904, Mgstl, GstT4; prostaglandin-H2 D-isomerase / glutathione transferase: GstS1.
2-(S-Glutathionyl)acetyl chloride => 2-(S-Glutathionyl)acetyl glutathione. 2-(S-Glutathionyl)acetyl chloride + Glutathione <=> 2-(S-Glutathionyl)acetyl glutathione + Hydrochloric acid (R07094, EC 2.5.1.18). Catalysed by glutathione S-transferase: GstE13, GstE11, 6495016, 6495017, 6495019, GstE4, GstE9, 6495334, GstE10, GstE12, GstE14, GstT3, 6499841, gfzf, GstD11, 6503903, 6503904, Mgstl, GstT4; prostaglandin-H2 D-isomerase / glutathione transferase: GstS1.
Chloroacetyl chloride => S-(2-Chloroacetyl)glutathione. Chloroacetyl chloride + Glutathione <=> S-(2-Chloroacetyl)glutathione + Hydrochloric acid (R07093, EC 2.5.1.18). Catalysed by glutathione S-transferase: GstE13, GstE11, 6495016, 6495017, 6495019, GstE4, GstE9, 6495334, GstE10, GstE12, GstE14, GstT3, 6499841, gfzf, GstD11, 6503903, 6503904, Mgstl, GstT4; prostaglandin-H2 D-isomerase / glutathione transferase: GstS1.
Chloral hydrate => Trichloroethanol. Chloral hydrate + NADH + H+ <=> Trichloroethanol + NAD+ + H2O (R07105, EC 1.1.1.1). Catalysed by alcohol dehydrogenase: 6492907; S-(hydroxymethyl)glutathione dehydrogenase / alcohol dehydrogenase: Fdh (6498972).
Trichloroethanol <=> Trichloroethanol glucuronide. Trichloroethanol + UDP-glucuronate <=> Trichloroethanol glucuronide + UDP (R07106, EC 2.4.1.17). Catalysed by glucuronosyltransferase: Ugt316A1 (6493653), 6494972, 6494973, 6494974, Ugt301D1 (6497872), 6498178, 6498228.
Trichloroethene => S-(1,2-Dichlorovinyl)glutathione. Trichloroethene + Glutathione <=> S-(1,2-Dichlorovinyl)glutathione + Hydrochloric acid (R07100, EC 2.5.1.18). Catalysed by glutathione S-transferase: GstE13, GstE11, 6495016, 6495017, 6495019, GstE4, GstE9, 6495334, GstE10, GstE12, GstE14, GstT3, 6499841, gfzf, GstD11, 6503903, 6503904, Mgstl, GstT4; prostaglandin-H2 D-isomerase / glutathione transferase: GstS1.
2-Bromoacetaldehyde => S-(Formylmethyl)glutathione. 2-Bromoacetaldehyde + Glutathione <=> S-(Formylmethyl)glutathione + Hydrobromic acid (R07116, EC 2.5.1.18). Catalysed by glutathione S-transferase: GstE13, GstE11, 6495016, 6495017, 6495019, GstE4, GstE9, 6495334, GstE10, GstE12, GstE14, GstT3, 6499841, gfzf, GstD11, 6503903, 6503904, Mgstl, GstT4; prostaglandin-H2 D-isomerase / glutathione transferase: GstS1.
1,2-Dibromoethane => Glutathione episulfonium ion. 1,2-Dibromoethane + Glutathione + H+ <=> Glutathione episulfonium ion + 2 Hydrobromic acid (R07113, EC 2.5.1.18). Catalysed by glutathione S-transferase: GstE13, GstE11, 6495016, 6495017, 6495019, GstE4, GstE9, 6495334, GstE10, GstE12, GstE14, GstT3, 6499841, gfzf, GstD11, 6503903, 6503904, Mgstl, GstT4; prostaglandin-H2 D-isomerase / glutathione transferase: GstS1.
Aflatoxin B1-exo-8,9-epoxide => Aflatoxin B1exo-8,9-epoxide-GSH. Aflatoxin B1-exo-8,9-epoxide + Glutathione <=> Aflatoxin B1exo-8,9-epoxide-GSH (R09409, EC 2.5.1.18). Catalysed by glutathione S-transferase: GstE13, GstE11, 6495016, 6495017, 6495019, GstE4, GstE9, 6495334, GstE10, GstE12, GstE14, GstT3, 6499841, gfzf, GstD11, 6503903, 6503904, Mgstl, GstT4; prostaglandin-H2 D-isomerase / glutathione transferase: GstS1.
Links 4-(Methylnitrosamino)-1-(3-pyridyl)-1-butanol and 4-(Methylnitrosamino)-1-(3-pyridyl)-1-butanol glucuronide. 4-(Methylnitrosamino)-1-(3-pyridyl)-1-butanol + UDP-glucuronate <=> 4-(Methylnitrosamino)-1-(3-pyridyl)-1-butanol glucuronide + UDP (R09426, EC 2.4.1.17). Catalysed by glucuronosyltransferase: Ugt316A1, 6494972, 6494973, 6494974, Ugt301D1, 6498178, 6498228.
Links 4-(Methylnitrosamino)-1-(3-pyridyl)-1-butanol and NNAL-N-glucuronide. 4-(Methylnitrosamino)-1-(3-pyridyl)-1-butanol + UDP-glucuronate <=> NNAL-N-glucuronide + UDP (R09427, EC 2.4.1.17). Catalysed by glucuronosyltransferase: Ugt316A1, 6494972, 6494973, 6494974, Ugt301D1, 6498178, 6498228.
